Organism: Marchantia polymorpha
Source: MapMan bin assignment (PLAZA 5.0)

Genes assigned to this bin (1):
- Mapoly0041s0101

MapMan bin: Cell cycle organisation > DNA replication > preinitiation > origin recognition complex > component ORC1
Identifier: 13.2.1.1.1
Parent bin: Cell cycle organisation > DNA replication > preinitiation > origin recognition complex
